Thiamine metabolism in Christensenellaceae bacterium Phil1 & [Clostridium] sp. CAG:226 (metagenomic species pangenome msp_0173)
Subsystem of Gut microbiome atlas model msp_0173, a genome-scale metabolic model of Christensenellaceae bacterium Phil1 & [Clostridium] sp. CAG:226 (metagenomic species pangenome msp_0173). It holds 9 reactions.
The model file names no subsystems; reactions are grouped by the subsystem or pathway that their identifiers have in BiGG, VMH, KEGG or MetaCyc, so a group may be only a fragment of its pathway.

1. ATP:4-amino-5-hydroxymethyl-2-methylpyrimidine 5-phosphotransferase, EC 2.7.1.49
   ATP + Toxopyrimidine -> ADP + 4-Amino-5-phosphomethyl-2-methylpyrimidine  (cytosol)

2. ATP:4-amino-2-methyl-5-phosphomethylpyrimidine phosphotransferase, EC 2.7.4.7
   ATP + 4-Amino-5-phosphomethyl-2-methylpyrimidine <-> ADP + 4-Amino-2-methyl-5-diphosphomethylpyrimidine  (cytosol)

3. 2-Methyl-4-amino-5-hydroxymethylpyrimidine-diphosphate:4-methyl-5-, EC 2.5.1.3
   H+ + 4-Methyl-5--2-phosphoethyl-thiazole + 4-Amino-2-methyl-5-diphosphomethylpyrimidine <-> PPi + Thiamine phosphate  (cytosol)

4. thiamin phosphatase, extracellular, EC 3.1.3.-, 3.1.3.2
   H2O + Thiamine phosphate -> Phosphate + H+ + Thiamin  (cytosol)

5. ATP:thiamin pyrophosphotransferase, EC 2.7.6.2
   ATP + Thiamin -> AMP + TPP  (cytosol)

6. Thiamin diphosphate phosphohydrolase, EC 3.6.1.15
   H2O + TPP -> Phosphate + H+ + Thiamine phosphate  (cytosol)

7. ATP:thiamin pyrophosphotransferase, EC 2.7.4.15, 2.7.6.2
   ATP + TPP <-> ADP + Thiamin triphosphate  (cytosol)

8. 1-Deoxy-D-xylulose-5-phosphate pyruvate-lyase (carboxylating), EC 2.2.1.7
   Pyruvate + H+ + Glyceraldehyde3-phosphate -> CO2 + 1-deoxy-D-xylulose5-phosphate  (cytosol)

9. L-cysteine:[ThiI] sulfurtransferase, EC 2.8.1.7
   L-Cysteine + C15811 <-> L-Alanine + C15812  (cytosol)